Pectin degradation in Acetobacteroides hydrogenigenes

Class: Glycan metabolism. Proteins placed by automatic annotation (unreviewed entries).

Sub-pathway: 2-dehydro-3-deoxy-D-gluconate from pectin
Step 1 of 5: pectinesterase (EC 3.1.1.11). Genes: CLV25_10115 (A0A4R2EY17)
  [(1->4)-alpha-D-galacturonosyl methyl ester](n) + n H2O = [(1->4)-alpha-D-galacturonosyl](n) + n methanol + n H(+) [RHEA:22380]
Step 4 of 5: 5-dehydro-4-deoxy-D-glucuronate isomerase (EC 5.3.1.17). Genes: kduI (CLV25_10122, A0A4R2EUM2)
  5-dehydro-4-deoxy-D-glucuronate = 3-deoxy-D-glycero-2,5-hexodiulosonate [RHEA:23896]
